Bacillus safensis BLXSC

Carbohydrate-active enzymes of this genome, by CAZy family (locus or protein name [GenBank protein]).
Taxonomy ID: 561879
Lineage: cellular organisms; Bacteria; Bacillati; Bacillota; Bacilli; Caryophanales; Bacillaceae; Bacillus
Glycoside Hydrolases (GH) in 36 proteins; GlycosylTransferases (GT) in 36 proteins; Polysaccharide Lyases (PL) in 2 proteins; Carbohydrate Esterases (CE) in 13 proteins; Carbohydrate-Binding Modules (CBM) in 14 proteins

GH1
  EI692_01110 [UQZ91649.1]
  EI692_17925 [UQZ94763.1]
  EI692_18355 [UQZ94849.1]
  EI692_18475 [UQZ94871.1]
  EI692_18420 [UQZ94862.1]
  EI692_18045 [UQZ94787.1]
GH3
  EI692_00705 [UQZ91575.1]
GH4
  EI692_03250 [UQZ92038.1]
  EI692_03220 [UQZ92033.1]
  EI692_08895 [UQZ93083.1]
  EI692_17755 [UQZ94729.1]
GH5
  EI692_07830 [UQZ92883.1]
GH9+CBM3
  EI692_07815 [UQZ95110.1]
GH10
  EI692_07825 [UQZ92882.1]
GH11
  EI692_09350 [UQZ93160.1]
GH13
  EI692_03570 (TreC) [UQZ92098.1]
GH16
  EI692_02515 [UQZ91904.1]
GH23
  EI692_05460 [UQZ92434.1]
  EI692_09440 [UQZ93178.1]
GH28
  EI692_15265 [UQZ94256.1]
GH30
  EI692_08880 [UQZ93080.1]
GH32
  EI692_17515 [UQZ94685.1]
GH33
  EI692_15230 [UQZ94249.1]
GH38
  EI692_01150 [UQZ91656.1]
GH42
  EI692_18275 [UQZ94833.1]
GH43+CBM6
  EI692_08885 [UQZ93081.1]
GH43+CBM91
  EI692_09370 [UQZ93164.1]
GH48
  EI692_07820 [UQZ92881.1]
GH51
  EI692_12810 [UQZ93814.1]
GH53
  EI692_18270 [UQZ94832.1]
GH73
  EI692_16415 [UQZ94477.1]
GH105
  EI692_13570 [UQZ93962.1]
GH126
  EI692_02155 [UQZ91840.1]
GH171
  EI692_00700 [UQZ91574.1]
GHnc
  EI692_14190 [UQZ94055.1]
GT1
  EI692_15810 [UQZ94360.1]
GT2
  EI692_03305 [UQZ92049.1]
  EI692_03365 [UQZ92060.1]
  EI692_02170 [UQZ91843.1]
  EI692_03960 [UQZ92172.1]
  EI692_15745 [UQZ94348.1]
  EI692_09695 [UQZ93227.1]
  EI692_17250 [UQZ94635.1]
  EI692_16085 [UQZ94414.1]
  EI692_16295 [UQZ94453.1]
  EI692_16505 [UQZ94495.1]
  EI692_17430 [UQZ94668.1]
  EI692_15730 [UQZ94345.1]
  EI692_13730 [UQZ93992.1]
  EI692_17475 [UQZ94677.1]
GT4
  EI692_16320 [UQZ94458.1]
  EI692_16290 [UQZ94452.1]
  EI692_10110 (BshA) [UQZ93305.1]
  EI692_15750 [UQZ94349.1]
  EI692_15740 [UQZ94347.1]
GT26
  EI692_16405 [UQZ94475.1]
GT28
  EI692_07100 (MurG) [UQZ92742.1]
  EI692_09860 [UQZ93260.1]
GT51
  EI692_04830 [UQZ92315.1]
  EI692_14485 [UQZ94109.1]
  EI692_10045 [UQZ93292.1]
  EI692_17150 [UQZ94615.1]
GT119
  EI692_17555 [UQZ94692.1]
  EI692_07095 (SpovE) [UQZ92741.1]
  EI692_14045 (FtsW) [UQZ95155.1]
  EI692_06905 (FtsW) [UQZ92705.1]
  EI692_14040 (RodA) [UQZ94029.1]
GT122
  EI692_15735 [UQZ94346.1]
GTnc
  EI692_03300 [UQZ92048.1]
  EI692_03310 [UQZ92050.1]
  EI692_17400 [UQZ94662.1]
PL1
  EI692_17810 [UQZ94740.1]
PL9
  EI692_17735 [UQZ94726.1]
CE4
  EI692_07895 [UQZ92895.1]
  EI692_00660 (PdaB) [UQZ91572.1]
  EI692_00250 (PdaB) [UQZ91498.1]
  EI692_03675 (PdaA) [UQZ92118.1]
  EI692_15795 [UQZ94358.1]
  EI692_11800 [UQZ93626.1]
  EI692_11740 [UQZ93616.1]
CE7
  EI692_01635 [UQZ91743.1]
CE8
  EI692_09250 [UQZ93141.1]
CE9
  EI692_15990 (NagA) [UQZ94395.1]
CE12
  EI692_03830 [UQZ92146.1]
CE14
  EI692_10115 (Bshb1) [UQZ93306.1]
CEnc
  EI692_05670 [UQZ92473.1]
CBM50
  EI692_05835 [UQZ92505.1]
  EI692_06535 [UQZ92636.1]
  EI692_12395 (SafA) [UQZ93738.1]
  EI692_10395 [UQZ93361.1]
  EI692_14185 [UQZ94054.1]
  EI692_12540 [UQZ93764.1]
  EI692_10430 [UQZ93368.1]
CBM50+CBM50
  EI692_04525 [UQZ92260.1]
  EI692_09475 [UQZ93185.1]
CBM50+CBM50+CBM50+CBM50
  EI692_09565 [UQZ95123.1]
CBM50+CBM50+GH18
  EI692_19090 [UQZ94976.1]